# Butanoate metabolism - Bacteroides pectinophilus
KEGG pathway bpen00650
Organism: Bacteroides pectinophilus (Prokaryotes > Bacteria > Clostridia > unclassified Eubacteriales)
The steps and any description are KEGG's general ones. This genome's genes are matched to them by orthology.
Class: Metabolism > Carbohydrate metabolism

[Reactions]
- 4-Aminobutanoate <=> Succinate semialdehyde. 4-Aminobutanoate + 2-Oxoglutarate <=> Succinate semialdehyde + L-Glutamate (R01648, EC 2.6.1.19). Catalysed by 4-aminobutyrate aminotransferase: NQ488_03525.
- Pyruvate => Acetyl-CoA. Acetyl-CoA + Formate <=> CoA + Pyruvate (R00212, EC 2.3.1.54). Catalysed by formate C-acetyltransferase: pflB (NQ488_12885).
- Pyruvate => (S)-2-Acetolactate. (S)-2-Acetolactate + CO2 <=> 2 Pyruvate (R00226, EC 2.2.1.6). Catalysed by acetolactate synthase I/II/III large subunit: NQ488_00815, ilvB (NQ488_06295); acetolactate synthase I/III small subunit: ilvN (NQ488_05545).
- Pyruvate => Acetyl-CoA. 2 Reduced ferredoxin + Acetyl-CoA + CO2 + 2 H+ <=> 2 Oxidized ferredoxin + Pyruvate + CoA (R01196, EC 1.2.7.1). Catalysed by pyruvate-ferredoxin/flavodoxin oxidoreductase: nifJ (NQ488_08610).
- Butanal => Butanoyl-CoA. Butanal + CoA + NAD+ <=> Butanoyl-CoA + NADH + H+ (R01172, EC 1.2.1.10). Catalysed by acetaldehyde dehydrogenase / alcohol dehydrogenase: adhE (NQ488_14500).
- Glutaconyl-1-CoA => Crotonoyl-CoA. Glutaconyl-1-CoA <=> Crotonoyl-CoA + CO2 (R03028, EC 1.3.8.6, 7.2.4.5). Catalysed by carboxybiotin decarboxylase: NQ488_08040; glutaconyl-CoA/methylmalonyl-CoA decarboxylase subunit gamma: NQ488_08045.
- Butanal <=> 1-Butanol. Butanal + NADH + H+ <=> 1-Butanol + NAD+ (R03544, EC 1.1.1.-). Catalysed by butanol dehydrogenase: NQ488_07940.
- Butanal <=> 1-Butanol. Butanal + NADPH + H+ <=> 1-Butanol + NADP+ (R03545, EC 1.1.1.-). Catalysed by butanol dehydrogenase: NQ488_07940.
